One subsystem of EMBL GEMs Myroides guanonis DSM 26542, a genome-scale metabolic model of Myroides guanonis DSM 26542: 5 reactions and 3 genes.
The model file names no subsystems; reactions are grouped by the subsystem or pathway that their identifiers have in BiGG, VMH, KEGG or MetaCyc, so a group may be only a fragment of its pathway.

reaction | equation | compartment | EC | gene rule | PMID
Imidazolonepropionase | H2O + 4-Imidazolone-5-propanoate → N-Formimidoyl-L-glutamate | cytosol | 3.5.2, 3.5.2.7 | WP_090680087.1 | -
Methylmalonate semialdehyde dehydrogenase  acylating | CoA + NAD+ + S Methylmalonate semialdehyde → CO2 + NADH + Propanoyl-CoA | cytosol | - | - | -
Tryptophanase  L cysteine | L-Cysteine + H2O → H+ + Hydrogen sulfide + Ammonium + Pyruvate | cytosol | 4.4.1.1, 4.4.1.28, 4.4.1.8 | WP_090678067.1 | -
L methionine S oxide reductase  trdrd | Reduced thioredoxin + L Methionine S oxide → H2O + L-Methionine + Oxidized thioredoxin | cytosol | 1.8.4.13, 1.8.4.14 | WP_090677762.1 | -
L methionine S oxide reductase  H2O2 | Hydrogen peroxide + L-Methionine → H2O + L Methionine S oxide | cytosol | - | WP_090677762.1 | -

Subsystem: Amino acids and related molecules